A KEGG organism pathway
Organism: Lutra lutra (Eurasian river otter) (Eukaryotes > Animals > Mammals > Carnivora)
Genes are placed on KEGG's reference pathway by orthology. The organism may not use every step.

[Interactions and regulation (reference wiring, genes placed by orthology)]
* Hydrochloric acid activates 125078929 [PGA]/125079390 [PGA].

[Genes]
* 125078929: pepsin A [K06002; EC 3.4.23.1]
* 125079390: pepsin F-like [K06002; EC 3.4.23.1]
* PRSS2 (125080659): anionic trypsin [K01312; EC 3.4.21.4]
* 125080798: serine protease 1 [K01312; EC 3.4.21.4]
* 125080808: serine protease 1-like [K01312; EC 3.4.21.4]
* 125089503: chymotrypsinogen B-like [K01310; EC 3.4.21.1]
* 125089504: LOW QUALITY PROTEIN: chymotrypsinogen 2-like [K01310; EC 3.4.21.1]
* 125089548: LOW QUALITY PROTEIN: chymotrypsinogen 2-like [K01310; EC 3.4.21.1]
* 125082280: chymotrypsinogen B-like [K01310; EC 3.4.21.1]
* CTRL (125089101): chymotrypsin-like protease [K09632; EC 3.4.21.-]
* 125098117: proproteinase E-like [K01345; EC 3.4.21.70]
* CPA1 (125081319): carboxypeptidase A1 [K08779; EC 3.4.17.1]
* CPA2 (125080804): carboxypeptidase A2 [K01298; EC 3.4.17.15]
* CPA3 (125098518): mast cell carboxypeptidase A isoform X1 [K08780; EC 3.4.17.1]
* CPB1 (125098503): carboxypeptidase B [K01291; EC 3.4.17.2]
* CPB2 (125096446): carboxypeptidase B2-like isoform X1 [K01300; EC 3.4.17.20]
* SLC9A3 (125100209): sodium/hydrogen exchanger 3 isoform X1 [K12040]
* SLC15A1 (125094773): solute carrier family 15 member 1 [K14206]
* 125085919: sodium/potassium-transporting ATPase subunit alpha-2 isoform X1 [K01539; EC 7.2.2.13]
* 125086256: sodium/potassium-transporting ATPase subunit alpha-4 isoform X1 [K01539; EC 7.2.2.13]
* ATP1A1 (125097511): sodium/potassium-transporting ATPase subunit alpha-1 [K01539; EC 7.2.2.13]
* ATP1A3 (125089713): sodium/potassium-transporting ATPase subunit alpha-3 [K01539; EC 7.2.2.13]
* ATP1B4 (125092004): protein ATP1B4 isoform X1 [K01540]
* ATP1B1 (125085446): sodium/potassium-transporting ATPase subunit beta-1 [K01540]
* ATP1B2 (125087038): sodium/potassium-transporting ATPase subunit beta-2 [K01540]
* ATP1B3 (125098204): sodium/potassium-transporting ATPase subunit beta-3-like [K01540]
* KCNN4 (125089087): intermediate conductance calcium-activated potassium channel protein 4 isoform X1 [K04945]
* KCNK5 (125102225): potassium channel subfamily K member 5 isoform X1 [K04916]
* KCNE3 (125079917): potassium voltage-gated channel subfamily E member 3 [K04897]
* KCNQ1 (125110223): potassium voltage-gated channel KQT-like subfamily member 1 [K04926]
* KCNJ13 (125095221): inward rectifier potassium channel 13 [K05006]
* SLC38A2 (125107687): sodium-coupled neutral amino acid transporter 2 isoform X1 [K14207]
* MEP1A (125103093): meprin A subunit alpha-like isoform X1 [K01395; EC 3.4.24.18]
* MEP1B (125082546): meprin A subunit beta-like isoform X1 [K08606; EC 3.4.24.63]
* ACE2 (125091709): angiotensin-converting enzyme 2 isoform X1 [K09708; EC 3.4.17.23]
* PRCP (125079375): lysosomal Pro-X carboxypeptidase-like [K01285; EC 3.4.16.2]
* DPP4 (125095475): dipeptidyl peptidase 4 [K01278; EC 3.4.14.5]
* XPNPEP2 (125092108): xaa-Pro aminopeptidase 2-like [K14208; EC 3.4.11.9]
* SLC1A1 (125083654): excitatory amino acid transporter 3 [K05612]
* SLC1A5 (125089226): neutral amino acid transporter B(0) [K05616]
* SLC8A1 (125109196): LOW QUALITY PROTEIN: sodium\/calcium exchanger 1-like [K05849]
* SLC8A3 (125105265): sodium\/calcium exchanger 3 isoform X1 [K05849]
* SLC8A2 (125089891): sodium\/calcium exchanger 2 [K05849]
* SLC6A19 (125100623): sodium-dependent neutral amino acid transporter B(0)AT1 [K05334]
* SLC3A2 (125079091): 4F2 cell-surface antigen heavy chain-like [K06519]
* SLC7A8 (125104872): large neutral amino acids transporter small subunit 2 isoform X1 [K13781]
* SLC36A2 (125099931): proton-coupled amino acid transporter 2 [K14209]
* SLC36A3 (125099932): proton-coupled amino acid transporter 3 isoform X1 [K14209]
* SLC36A1 (125099954): proton-coupled amino acid transporter 1 isoform X1 [K14209]
* SLC36A4 (125078805): proton-coupled amino acid transporter 4 isoform X1 [K14209]
* SLC16A10 (125102897): monocarboxylate transporter 10 [K08187]
* SLC3A1 (125109612): neutral and basic amino acid transport protein rBAT-like [K14210]
* 125109940: b(0,+)-type amino acid transporter 1-like isoform X1 [K13868]
* SLC7A9 (125089155): b(0,+)-type amino acid transporter 1 [K13868]
* SLC7A7 (125104090): Y+L amino acid transporter 1 [K13867]
* ELN (125091055): elastin-like [K14211]
* COL1A1 (125087421): collagen alpha-1(I) chain [K06236]
* COL1A2 (125081239): collagen alpha-2(I) chain [K06236]
* COL2A1 (125107675): LOW QUALITY PROTEIN: collagen alpha-1(II) chain-like [K19719]
* COL3A1 (125095183): collagen alpha-1(III) chain isoform X1 [K19720]
* COL4A6 (125091570): collagen alpha-6(IV) chain-like isoform X1 [K06237]
* COL4A5 (125091771): collagen alpha-5(IV) chain isoform X1 [K06237]
* COL4A2 (125094828): collagen alpha-2(IV) chain [K06237]
* COL4A1 (125094830): collagen alpha-1(IV) chain [K06237]
* COL4A4 (125095149): collagen alpha-4(IV) chain-like isoform X1 [K06237]
* COL4A3 (125095151): collagen alpha-3(IV) chain-like isoform X1 [K06237]
* COL5A1 (125083218): collagen alpha-1(V) chain isoform X1 [K19721]
* COL27A1 (125083611): collagen alpha-1(XXVII) chain-like isoform X1 [K19721]
* COL5A3 (125085068): collagen alpha-3(V) chain isoform X1 [K19721]
* COL11A2 (125102135): collagen alpha-2(XI) chain isoform X1 [K19721]
* COL5A2 (125094893): collagen alpha-2(V) chain [K19721]
* COL11A1 (125098784): collagen alpha-1(XI) chain isoform X1 [K19721]
* COL24A1 (125098807): collagen alpha-1(XXIV) chain [K19721]
* COL6A2 (125093138): collagen alpha-2(VI) chain isoform X1 [K06238]
* COL6A1 (125093156): collagen alpha-1(VI) chain [K06238]
* COL6A3 (125095261): collagen alpha-3(VI) chain isoform X1 [K06238]
* COL6A5 (125104592): collagen alpha-5(VI) chain-like isoform X1 [K06238]
* 125104609: collagen alpha-6(VI) chain [K06238]
* 125104624: collagen alpha-4(VI) chain-like isoform X1 [K06238]
* COL7A1 (125080683): collagen alpha-1(VII) chain-like [K16628]
* COL8A1 (125096213): collagen alpha-1(VIII) chain isoform X1 [K23455]
* COL8A2 (125097692): collagen alpha-2(VIII) chain [K23455]
* COL9A3 (125108388): collagen type IX alpha [K08131]
* COL9A1 (125102455): collagen type IX alpha [K08131]
* COL9A2 (125099164): collagen type IX alpha [K08131]
* COL10A1 (125102800): collagen alpha-1(X) chain [K19479]
* COL12A1 (125102410): collagen alpha-1(XII) chain isoform X1 [K08132]
* COL13A1 (125085052): collagen alpha-1(XIII) chain isoform X1 [K16617]
* COL14A1 (125098535): collagen alpha-1(XIV) chain isoform X1 [K08133]
* COL15A1 (125083692): collagen alpha-1(XV) chain-like [K08135]
* COL16A1 (125098295): collagen alpha-1(XVI) chain isoform X1 [K24339]
* COL17A1 (125085016): collagen alpha-1(XVII) chain-like isoform X1 [K07603]
* COL18A1 (125093221): collagen alpha-1(XVIII) chain-like isoform X1 [K06823]
* COL19A1 (125103115): collagen alpha-1(XIX) chain isoform X1 [K24340]
* COL20A1 (125109918): LOW QUALITY PROTEIN: collagen alpha-1(XX) chain-like [K24357]
* COL21A1 (125102654): collagen alpha-1(XXI) chain isoform X1 [K16629]
* COL22A1 (125098558): collagen alpha-1(XXII) chain isoform X1 [K16630]
* COL23A1 (125100754): collagen alpha-1(XXIII) chain isoform X1 [K24355]
* COL25A1 (125093270): collagen alpha-1(XXV) chain-like isoform X1 [K24356]
* COL26A1 (125091172): collagen alpha-1(XXVI) chain isoform X1 [K24358]
* COL28A1 (125081115): collagen alpha-1(XXVIII) chain isoform X1 [K23619]

[Compounds on the reference map, across all species]
CO2; Ammonia; L-Glutamate; Acetate; Glycine; L-Alanine; L-Lysine; L-Aspartate; L-Arginine; L-Glutamine; L-Serine; L-Methionine; Calcium cation; L-Tryptophan; L-Phenylalanine; H+; L-Tyrosine; L-Cysteine; beta-Alanine; L-Leucine; Putrescine; L-Histidine; Phenol; L-Proline; L-Asparagine; Propanoate; L-Valine; L-Threonine; Potassium cation; Butanoic acid; Hydrogen; Histamine; L-Isoleucine; Indole; Tyramine; L-Cystine; Hydrochloric acid; Sodium cation; Methane; 4-Cresol; Cadaverine; Piperidine; 2-Methylpropanoate; Branched chain fatty acid; 3-Methylbutanoic acid; L-Pyrrolysine; 2-Methylbutyrate

Name of this pathway: Protein digestion and absorption - Lutra lutra (Eurasian river otter)
KEGG pathway llv04974
Class: Organismal Systems > Digestive system

Protein is a dietary component essential for nutritional homeostasis in humans. Normally, ingested protein undergoes a complex series of degradative processes following the action of gastric, pancreatic and small intestinal enzymes. The result of this proteolytic activity is a mixture of amino acids and small peptides. Amino acids (AAs) are transported into the enterocyte (intestinal epithelial cell) by a variety of AA transporters that are specific for cationic (basic) AA, neutral AA, and anionic (acidic) AA. Small peptides are absorbed into enterocytes by the PEPT1 transporter. Inside enterocytes peptides are hydrolyzed, and the resulting amino acids are released together with those absorbed by AA transporters into blood via multiple, basolateral, AA transporters. Hydrolysis-resistant peptides, however, are transported out of the cells by a basolateral peptide transporter that has not been identified molecularly.

[Related pathways]
* Alanine, aspartate and glutamate metabolism; Tight junction; Gastric acid secretion; Pancreatic secretion
